Acetyl-CoA biosynthesis in Paraburkholderia acidisoli

Class: Metabolic intermediate biosynthesis. Proteins placed by automatic annotation (unreviewed entries).

Sub-pathway: acetyl-CoA from acetate
Step 1 of 2: acetate kinase (EC 2.7.2.1). Genes: ackA (FAZ98_00875, A0A7Z2GJ88), ackA (FAZ98_30050, A0A7Z2GQD3)
  acetate + ATP = acetyl phosphate + ADP [RHEA:11352]
